Capsule polysaccharide biosynthesis in Posidoniimonas corsicana

Class: Capsule biogenesis. Proteins placed by automatic annotation (unreviewed entries).

Member: protein-tyrosine-phosphatase (EC 3.1.3.48). Genes: ywqE_2 (KOR34_20320, A0A5C5VH81)
  O-phospho-L-tyrosyl-[protein] + H2O = L-tyrosyl-[protein] + phosphate [RHEA:10684]
